FoF1-type ATP synthase in Candidatus Hepatoplasma crinochetorum Av

Genome GCF_000582535.1 (Mycoplasmota); 8 of 12 orthologous groups present.

- AtpA, FoF1-type ATP synthase, alpha subunit (COG0056; EC 7.1.2.2): X271_RS00660 (WP_038462221.1, 505 aa)
  ATP + H2O + 4 H(+)(in) = ADP + phosphate + 5 H(+)(out)
- AtpD, FoF1-type ATP synthase, beta subunit (COG0055; EC 7.1.2.2): X271_RS00670 (WP_025208544.1, 457 aa)
  ATP + H2O + 4 H(+)(in) = ADP + phosphate + 5 H(+)(out)
- AtpG, FoF1-type ATP synthase, gamma subunit (COG0224; EC 7.1.2.2): X271_RS00665 (WP_025208543.1, 282 aa)
  ATP + H2O + 4 H(+)(in) = ADP + phosphate + 5 H(+)(out)
- AtpH, FoF1-type ATP synthase, delta subunit (COG0712; EC 7.1.2.2): X271_RS00655 (WP_025208542.1, 186 aa)
  ATP + H2O + 4 H(+)(in) = ADP + phosphate + 5 H(+)(out)
- AtpC, FoF1-type ATP synthase, epsilon subunit (COG0355; EC 7.1.2.2): X271_RS03090 (WP_025208545.1, 135 aa)
  ATP + H2O + 4 H(+)(in) = ADP + phosphate + 5 H(+)(out)
- AtpB, FoF1-type ATP synthase, membrane subunit a (COG0356; EC 7.1.2.2): X271_RS00640 (WP_025208539.1, 272 aa)
  ATP + H2O + 4 H(+)(in) = ADP + phosphate + 5 H(+)(out)
- AtpF, FoF1-type ATP synthase, membrane subunit b or b' (COG0711; EC 7.1.2.2): X271_RS00650 (WP_025208541.1, 164 aa)
  ATP + H2O + 4 H(+)(in) = ADP + phosphate + 5 H(+)(out)
- AtpE, FoF1-type ATP synthase, membrane subunit c/Archaeal/vacuolar-type H+-ATPase, subunit K (COG0636; EC 7.1.2.2): X271_RS03370 (WP_025208540.1, 144 aa)
  ATP + H2O + 4 H(+)(in) = ADP + phosphate + 5 H(+)(out)
Not found in this genome: AtpI (COG3312), AtpZ (COG5336), Atp1 (COG5756), AtpR (COG5757)
